# Peptidoglycan biosynthesis - Shewanella dokdonensis
KEGG pathway sdk00550
Organism: Shewanella dokdonensis (Prokaryotes > Bacteria > other Gammaproteobacteria > Shewanella)
Projected from a reference pathway through KEGG orthologs, so not all of it need apply to this organism.
Class: Metabolism > Glycan biosynthesis and metabolism

[Reactions]
- UDP-N-acetyl-alpha-D-glucosamine => UDP-N-acetyl-3-(1-carboxyvinyl)-D-glucosamine. Phosphoenolpyruvate + UDP-N-acetyl-alpha-D-glucosamine <=> UDP-N-acetyl-3-(1-carboxyvinyl)-D-glucosamine + Orthophosphate (R00660, EC 2.5.1.7). Catalysed by UDP-N-acetylglucosamine 1-carboxyvinyltransferase: murA (KHX94_06115).
- UDP-N-acetyl-3-(1-carboxyvinyl)-D-glucosamine => UDP-N-acetylmuramate. UDP-N-acetylmuramate + NAD+ <=> UDP-N-acetyl-3-(1-carboxyvinyl)-D-glucosamine + NADH + H+ (R03191, EC 1.3.1.98). Catalysed by UDP-N-acetylmuramate dehydrogenase: murB (KHX94_07820).
- UDP-N-acetylmuramate => UDP-N-acetylmuramoyl-L-alanine. ATP + UDP-N-acetylmuramate + L-Alanine <=> ADP + Orthophosphate + UDP-N-acetylmuramoyl-L-alanine (R03193, EC 6.3.2.8). Catalysed by UDP-N-acetylmuramate--alanine ligase: murC (KHX94_07410).
- UDP-N-acetylmuramoyl-L-alanyl-gamma-D-glutamyl-L-lysine + D-Alanyl-D-alanine => UDPMurNAc(oyl-L-Ala-D-gamma-Glu-L-Lys-D-Ala-D-Ala). ATP + UDP-N-acetylmuramoyl-L-alanyl-gamma-D-glutamyl-L-lysine + D-Alanyl-D-alanine <=> ADP + Orthophosphate + UDPMurNAc(oyl-L-Ala-D-gamma-Glu-L-Lys-D-Ala-D-Ala) (R04573, EC 6.3.2.10). Catalysed by UDP-N-acetylmuramoyl-tripeptide--D-alanyl-D-alanine ligase: murF (KHX94_07435).
- UDPMurNAc(oyl-L-Ala-D-gamma-Glu-L-Lys-D-Ala-D-Ala) + di-trans,poly-cis-Undecaprenyl phosphate => MurAc(oyl-L-Ala-D-gamma-Glu-L-Lys-D-Ala-D-Ala)-diphospho-undecaprenol. UDPMurNAc(oyl-L-Ala-D-gamma-Glu-L-Lys-D-Ala-D-Ala) + di-trans,poly-cis-Undecaprenyl phosphate <=> UMP + MurAc(oyl-L-Ala-D-gamma-Glu-L-Lys-D-Ala-D-Ala)-diphospho-undecaprenol (R05629, EC 2.7.8.13). Catalysed by phospho-N-acetylmuramoyl-pentapeptide-transferase: mraY (KHX94_07430).
- MurAc(oyl-L-Ala-D-gamma-Glu-L-Lys-D-Ala-D-Ala)-diphospho-undecaprenol => Undecaprenyl-diphospho-N-acetylmuramoyl-(N-acetylglucosamine)-L-alanyl-gamma-D-glutamyl-L-lysyl-D-alanyl-D-alanine. MurAc(oyl-L-Ala-D-gamma-Glu-L-Lys-D-Ala-D-Ala)-diphospho-undecaprenol + UDP-N-acetyl-alpha-D-glucosamine <=> Undecaprenyl-diphospho-N-acetylmuramoyl-(N-acetylglucosamine)-L-alanyl-gamma-D-glutamyl-L-lysyl-D-alanyl-D-alanine + UDP (R05662, EC 2.4.1.227). Catalysed by UDP-N-acetylglucosamine--N-acetylmuramyl-(pentapeptide) pyrophosphoryl-undecaprenol N-acetylglucosamine transferase: murG (KHX94_07415).
- UDP-N-acetylmuramoyl-L-alanyl-gamma-D-glutamyl-meso-2,6-diaminopimelate + D-Alanyl-D-alanine => UDP-N-acetylmuramoyl-L-alanyl-D-glutamyl-6-carboxy-L-lysyl-D-alanyl-D-alanine. ATP + UDP-N-acetylmuramoyl-L-alanyl-gamma-D-glutamyl-meso-2,6-diaminopimelate + D-Alanyl-D-alanine <=> ADP + Orthophosphate + UDP-N-acetylmuramoyl-L-alanyl-D-glutamyl-6-carboxy-L-lysyl-D-alanyl-D-alanine (R04617, EC 6.3.2.10). Catalysed by UDP-N-acetylmuramoyl-tripeptide--D-alanyl-D-alanine ligase: murF.
- UDP-N-acetylmuramoyl-L-alanyl-D-glutamyl-6-carboxy-L-lysyl-D-alanyl-D-alanine + di-trans,poly-cis-Undecaprenyl phosphate => Undecaprenyl-diphospho-N-acetylmuramoyl-L-alanyl-D-glutamyl-meso-2,6-diaminopimeloyl-D-alanyl-D-alanine. UDP-N-acetylmuramoyl-L-alanyl-D-glutamyl-6-carboxy-L-lysyl-D-alanyl-D-alanine + di-trans,poly-cis-Undecaprenyl phosphate <=> UMP + Undecaprenyl-diphospho-N-acetylmuramoyl-L-alanyl-D-glutamyl-meso-2,6-diaminopimeloyl-D-alanyl-D-alanine (R05630, EC 2.7.8.13). Catalysed by phospho-N-acetylmuramoyl-pentapeptide-transferase: mraY.
- Undecaprenyl-diphospho-N-acetylmuramoyl-L-alanyl-D-glutamyl-meso-2,6-diaminopimeloyl-D-alanyl-D-alanine => Undecaprenyl-diphospho-N-acetylmuramoyl-(N-acetylglucosamine)-L-alanyl-D-glutamyl-meso-2,6-diaminopimeloyl-D-alanyl-D-alanine. Undecaprenyl-diphospho-N-acetylmuramoyl-L-alanyl-D-glutamyl-meso-2,6-diaminopimeloyl-D-alanyl-D-alanine + UDP-N-acetyl-alpha-D-glucosamine <=> Undecaprenyl-diphospho-N-acetylmuramoyl-(N-acetylglucosamine)-L-alanyl-D-glutamyl-meso-2,6-diaminopimeloyl-D-alanyl-D-alanine + UDP (R05032, EC 2.4.1.227). Catalysed by UDP-N-acetylglucosamine--N-acetylmuramyl-(pentapeptide) pyrophosphoryl-undecaprenol N-acetylglucosamine transferase: murG.
- UDP-N-acetyl-3-(1-carboxyvinyl)-D-glucosamine => UDP-N-acetylmuramate. UDP-N-acetylmuramate + NADP+ <=> UDP-N-acetyl-3-(1-carboxyvinyl)-D-glucosamine + NADPH + H+ (R03192, EC 1.3.1.98). Catalysed by UDP-N-acetylmuramate dehydrogenase: murB.
- D-Alanine <=> D-Alanyl-D-alanine. ATP + 2 D-Alanine <=> ADP + Orthophosphate + D-Alanyl-D-alanine (R01150, EC 6.3.2.4). Catalysed by D-alanine-D-alanine ligase: KHX94_19275.
- di-trans,poly-cis-Undecaprenol => di-trans,poly-cis-Undecaprenyl phosphate. ATP + di-trans,poly-cis-Undecaprenol <=> ADP + di-trans,poly-cis-Undecaprenyl phosphate (R05626, EC 2.7.1.66). Catalysed by undecaprenol kinase: KHX94_05625.
- trans,trans-Farnesyl diphosphate => di-trans,poly-cis-Undecaprenyl diphosphate. trans,trans-Farnesyl diphosphate + 8 Isopentenyl diphosphate <=> di-trans,poly-cis-Undecaprenyl diphosphate + 8 Diphosphate (R06447, EC 2.5.1.31). Catalysed by undecaprenyl diphosphate synthase: uppS (KHX94_15465).
- di-trans,poly-cis-Undecaprenyl diphosphate => di-trans,poly-cis-Undecaprenyl phosphate. di-trans,poly-cis-Undecaprenyl diphosphate + H2O <=> di-trans,poly-cis-Undecaprenyl phosphate + Orthophosphate (R05627, EC 3.6.1.27). Catalysed by undecaprenyl-diphosphatase: KHX94_02580; undecaprenyl-diphosphatase: KHX94_10760.

[Other genes on the map]
- mtgA (KHX94_05665): monofunctional biosynthetic peptidoglycan transglycosylase [K03814; EC 2.4.99.28]
- KHX94_10360: PBP1A family penicillin-binding protein [K05366; EC 2.4.99.28, 3.4.16.4]
- mrcB (KHX94_04970): penicillin-binding protein 1B [K05365; EC 2.4.99.28, 3.4.16.4]
- mrdA (KHX94_14600): penicillin-binding protein 2 [K05515; EC 3.4.16.4]
- KHX94_07445: peptidoglycan glycosyltransferase FtsI [K03587; EC 3.4.16.4]
- KHX94_14580: serine hydrolase [K07258; EC 3.4.16.4]
- dacB (KHX94_18045): D-alanyl-D-alanine carboxypeptidase/D-alanyl-D-alanine-endopeptidase [K07259; EC 3.4.16.4, 3.4.21.-]
